Organism: Danio rerio

Inferred computationally, by protein orthology, from the curated human pathway; names of forms and residue numbers follow that pathway's proteins.

Steps:

1. ATP6AP1 binds V-ATPase
Equation: atp6ap1a + V-ATPase -> V-ATPase:ATP6AP1
Takes place in: endosome membrane
Where:
  V-ATPase = complex of ATP6V0, ATP6V1
  ATP6V0 = complex of atp6v0b, ATP6V0A, atpv0e2 (atp6v0e2), atp6v0d1(1-351), ATP6V0C hexamer
  ATP6V0A = any of atp6v0a2b, tcirg1b
  ATP6V0C hexamer = complex of 6 atp6v0cb
  ATP6V1 = complex of ATP6V1B trimer, ATP6V1A trimer, atp6v1d, ATP6V1E, atp6v1h, atp6v1c1a, atp6v1f, ATP6V1G dimer
  ATP6V1B trimer = complex of 3 atp6v1ba (atp6v1b2a)
  ATP6V1A trimer = complex of 3 atp6v1ab
  ATP6V1E = any of atp6v1e1b(2-226), Homologues of ATP6V1E2
  Homologues of ATP6V1E2 = any of atp6v1e1a, atp6v1e1b(1-226)
  ATP6V1G dimer = complex of 2 atp6v1g1
  V-ATPase:ATP6AP1 = complex of atp6ap1a, V-ATPase
Evidence (PubMed): 7929063, 22087256
Leads on, in another pathway, to: Endosome acidification

Members (sub-pathways included) (85): A0A0R4IB92, A0A0R4IQS8, A0A8M3APN2, E7FEN3, F1REW4, X1WCP3, ano10a, ano2b, ano6, ano7, ano8b, ano9b, asic1a, asic1b, asic2, asic4a, atp10a, atp10b, atp13a1, atp13a2, atp1a1a.1, atp1a3a, atp1b1b, atp1b2b, atp1b3b, atp2a1, atp2a3, atp2b2, atp2c1, atp6ap1a, atp6v0a2b, atp6v0b, atp6v0cb, atp6v0d1, atp6v0e2, atp6v1ab, atp6v1b2a, atp6v1c1a, atp6v1d, atp6v1e1a, atp6v1e1b, atp6v1f, atp6v1g1, atp6v1h, atp7a, atp8b1, atp9b, best1, clca1, clcn1a, clcn2a, clcn2c, clcn4, clcn5a, clcn6, fxyd11, fxyd2, fxyd3, fxyd6, fxyd7, mcoln1a, mcoln2, pdzd11, si:dkey-162b23.4, sri, stom, stoml3a, stoml3b, tcirg1b, tpcn2, trpa1b, trpc1, trpc4apa, trpc4b, trpc5a, trpc6a, trpc7b, trpm2, trpm4a, trpm6, trpm7, trpv1, trpv6, ttyh2l, ttyh3b

Pathway: Ion channel transport
Reactome R-DRE-983712; GO: monoatomic ion transmembrane transport (GO:0034220)

Parent pathway: Transport of small molecules
Contains the pathways:
- Stimuli-sensing channels
- Ion transport by P-type ATPases

Evidence (PubMed): 15071553